MapMan bin: Protein homeostasis > protein quality control
Species: Spirodela polyrhiza
Database: MapMan bin assignment (PLAZA 5.0)
Identifier: 19.1
Parent bin: Protein homeostasis
Child terms with annotated genes: Protein homeostasis > protein quality control > ER Quality Control (ERQC) machinery (18); Protein homeostasis > protein quality control > ribosome-associated chaperone activities (6); Protein homeostasis > protein quality control > mitochondrial Hsp70 chaperone system (5); Protein homeostasis > protein quality control > plastidial Hsp70 chaperone system (8); Protein homeostasis > protein quality control > cytosolic  Hsp70 chaperone system (21); Protein homeostasis > protein quality control > Hsp90 chaperone system (12); Protein homeostasis > protein quality control > Hsp60 chaperone system (15); Protein homeostasis > protein quality control > smallHsp holdase chaperone activities (18)

Protein homeostasis > protein quality control > ER Quality Control (ERQC) machinery (18):
- Spipo0G0077500
- Spipo10G0015000
- Spipo13G0041700
- Spipo18G0024400
- Spipo18G0033100
- Spipo19G0011700
- Spipo21G0021800
- Spipo29G0016900
- Spipo29G0018300
- Spipo2G0056700
- Spipo3G0026600
- Spipo4G0027900
- Spipo4G0028000
- Spipo4G0087900
- Spipo7G0013800
- Spipo7G0019000
- Spipo8G0023500
- Spipo8G0032600

Protein homeostasis > protein quality control > ribosome-associated chaperone activities (6):
Spipo0G0133700, Spipo15G0008900, Spipo21G0004800, Spipo2G0085900, Spipo3G0065900, Spipo6G0011900

Protein homeostasis > protein quality control > mitochondrial Hsp70 chaperone system (5):
Spipo5G0014500 Spipo10G0028300 Spipo6G0045900 Spipo4G0114500 Spipo0G0096600

Protein homeostasis > protein quality control > plastidial Hsp70 chaperone system (8):
- Spipo0G0115100
- Spipo22G0021000
- Spipo29G0008300
- Spipo2G0021500
- Spipo30G0007200
- Spipo3G0065800
- Spipo5G0032800
- Spipo9G0041400

Protein homeostasis > protein quality control > cytosolic  Hsp70 chaperone system (21):
Spipo10G0013800 Spipo10G0054700 Spipo11G0028100 Spipo11G0036400 Spipo14G0025100 Spipo18G0015100 Spipo19G0011100 Spipo1G0097400 Spipo22G0037100 Spipo22G0038500 Spipo23G0020600 Spipo23G0021000 Spipo23G0038700 Spipo24G0031700 Spipo29G0017900 Spipo29G0023400 Spipo2G0067900 Spipo4G0095800 Spipo6G0071100 Spipo8G0048900 Spipo9G0008100

Protein homeostasis > protein quality control > Hsp90 chaperone system (12):
- Spipo29G0007400
- Spipo1G0065800
- Spipo6G0054300
- Spipo14G0038900
- Spipo5G0018400
- Spipo2G0077100
- Spipo0G0085500
- Spipo12G0015300
- Spipo22G0013100
- Spipo1G0113800
- Spipo18G0009800
- Spipo26G0007400

Protein homeostasis > protein quality control > Hsp60 chaperone system (15):
Spipo17G0043100, Spipo5G0039700, Spipo11G0060100, Spipo29G0005300, Spipo13G0017200, Spipo12G0014200, Spipo5G0043900, Spipo22G0018900, Spipo3G0023300, Spipo11G0016200, Spipo2G0030700, Spipo16G0039200, Spipo14G0011400, Spipo1G0025400, Spipo0G0032100

Protein homeostasis > protein quality control > smallHsp holdase chaperone activities (18):
- Spipo4G0005400
- Spipo0G0044100
- Spipo20G0023600
- Spipo29G0027400
- Spipo4G0081000
- Spipo10G0025100
- Spipo14G0054400
- Spipo17G0031300
- Spipo0G0086300
- Spipo21G0021400
- Spipo10G0024300
- Spipo0G0132800
- Spipo6G0075300
- Spipo10G0025800
- Spipo10G0026000
- Spipo20G0008500
- Spipo10G0023900
- Spipo10G0024000
